Organism: Pseudogemmobacter humi. Proteins placed by automatic annotation (unreviewed entries).

Sub-pathway: L-tryptophan from chorismate
Step 1 of 5: anthranilate synthase (EC 4.1.3.27). Genes: trpE (XINFAN_03481, A0A3P5XME3)
  chorismate + L-glutamine = anthranilate + pyruvate + L-glutamate + H(+) [RHEA:21732]
Step 2 of 5: anthranilate phosphoribosyltransferase (EC 2.4.2.18). Genes: trpD (XINFAN_02795, A0A3P5X9L3)
  N-(5-phospho-beta-D-ribosyl)anthranilate + diphosphate = 5-phospho-alpha-D-ribose 1-diphosphate + anthranilate [RHEA:11768]
Step 3 of 5: phosphoribosylanthranilate isomerase (EC 5.3.1.24). Genes: trpF (XINFAN_02064, A0A3P5XIC7)
  N-(5-phospho-beta-D-ribosyl)anthranilate = 1-(2-carboxyphenylamino)-1-deoxy-D-ribulose 5-phosphate [RHEA:21540]
Step 4 of 5: indole-3-glycerol-phosphate synthase (EC 4.1.1.48). Genes: trpC (XINFAN_02793, A0A3P5X9P1)
  1-(2-carboxyphenylamino)-1-deoxy-D-ribulose 5-phosphate + H(+) = (1S,2R)-1-C-(indol-3-yl)glycerol 3-phosphate + CO2 + H2O [RHEA:23476]
Step 5 of 5: tryptophan synthase (EC 4.2.1.20). Genes: trpB (XINFAN_02059, A0A3P5X2S1), trpA (XINFAN_01992, A0A3P5XCT4)
  (1S,2R)-1-C-(indol-3-yl)glycerol 3-phosphate + L-serine = D-glyceraldehyde 3-phosphate + L-tryptophan + H2O [RHEA:10532]

Pathway: L-tryptophan biosynthesis (amino-acid biosynthesis) in Pseudogemmobacter humi.
